Tryptophan metabolism - Paraburkholderia ginsengisoli
KEGG pathway pgis00380
Organism: Paraburkholderia ginsengisoli (Prokaryotes > Bacteria > Betaproteobacteria > Paraburkholderia)
Genes are placed on KEGG's reference pathway by orthology. The organism may not use every step.
Class: Metabolism > Amino acid metabolism

[Reactions]
L-Tryptophan => L-Formylkynurenine. L-Tryptophan + Oxygen <=> L-Formylkynurenine (R00678, EC 1.13.11.11). Catalysed by tryptophan 2,3-dioxygenase: kynA (I6I06_15260).
L-Formylkynurenine => L-Kynurenine. L-Formylkynurenine + H2O <=> Formate + L-Kynurenine (R01959, EC 3.5.1.9). Catalysed by arylformamidase: kynB (I6I06_15270).
3-Hydroxy-L-kynurenine => 3-Hydroxyanthranilate. 3-Hydroxy-L-kynurenine + H2O <=> 3-Hydroxyanthranilate + L-Alanine (R02668, EC 3.7.1.3). Catalysed by kynureninase: kynU (I6I06_15265), I6I06_27380.
3-Hydroxyanthranilate => Cinnavalininate. 2 3-Hydroxyanthranilate + 4 Oxygen <=> Cinnavalininate + 2 Superoxide + 2 Hydrogen peroxide + 2 H+ (R02670, EC 1.11.1.21, 1.11.1.6). Catalysed by catalase: I6I06_09175, I6I06_21715, katE (I6I06_23625); catalase-peroxidase: katG (I6I06_18325).
Indole-3-acetaldehyde => Indole-3-acetate. Indole-3-acetaldehyde + NAD+ + H2O <=> Indole-3-acetate + NADH + H+ (R02678, EC 1.2.1.3). Catalysed by aldehyde dehydrogenase (NAD+): I6I06_07635, I6I06_18545, I6I06_19210.
(Indol-3-yl)acetamide => Indole-3-acetate. (Indol-3-yl)acetamide + H2O <=> Indole-3-acetate + Ammonia (R03096, EC 3.5.1.4, 3.5.1.-). Catalysed by amidase: I6I06_03800, I6I06_10735, I6I06_19115; indoleacetamide hydrolase: iaaH (I6I06_24385).
3-Indoleacetonitrile => (Indol-3-yl)acetamide. (Indol-3-yl)acetamide <=> 3-Indoleacetonitrile + H2O (R04020, EC 4.2.1.84). Catalysed by nitrile hydratase subunit alpha: nthA (I6I06_19000); nitrile hydratase subunit beta: nthB (I6I06_19005).
L-Formylkynurenine => Formylanthranilate. L-Formylkynurenine + H2O <=> Formylanthranilate + L-Alanine (R03936, EC 3.7.1.3). Catalysed by kynureninase: kynU, I6I06_27380.
Formylanthranilate => Anthranilate. Formylanthranilate + H2O <=> Formate + Anthranilate (R00988, EC 3.5.1.9). Catalysed by arylformamidase: kynB.
L-Kynurenine => Anthranilate. L-Kynurenine + H2O <=> Anthranilate + L-Alanine (R00987, EC 3.7.1.3). Catalysed by kynureninase: kynU, I6I06_27380.
3-Hydroxykynurenamine => 4,8-Dihydroxyquinoline. 3-Hydroxykynurenamine + Oxygen <=> 4,8-Dihydroxyquinoline + Ammonia + Hydrogen peroxide (R04907, EC 1.4.3.4). Catalysed by monoamine oxidase: I6I06_23540.
2-Oxoadipate => Glutaryl-CoA. 2-Oxoadipate + CoA + NAD+ <=> Glutaryl-CoA + CO2 + NADH + H+ (R01933, EC 1.2.1.-). Catalysed by dihydrolipoyl dehydrogenase: lpdA (I6I06_01575), lpdA (I6I06_05605); 2-oxoglutarate dehydrogenase E2 component (dihydrolipoamide succinyltransferase): odhB (I6I06_05610).
Glutaryl-CoA => Crotonoyl-CoA. Glutaryl-CoA + Electron-transferring flavoprotein <=> Crotonoyl-CoA + Reduced electron-transferring flavoprotein + CO2 (R02488, EC 1.3.8.6). Catalysed by glutaryl-CoA dehydrogenase: I6I06_08865.
Crotonoyl-CoA => (S)-3-Hydroxybutanoyl-CoA. (S)-3-Hydroxybutanoyl-CoA <=> Crotonoyl-CoA + H2O (R03026, EC 4.2.1.17). Catalysed by enoyl-CoA hydratase: I6I06_13975.
Acetoacetyl-CoA => Acetyl-CoA. 2 Acetyl-CoA <=> CoA + Acetoacetyl-CoA (R00238, EC 2.3.1.9). Catalysed by acetyl-CoA C-acetyltransferase: I6I06_04660, I6I06_04690, I6I06_05460, I6I06_10370, I6I06_17940, I6I06_25855.
5-Hydroxy-N-formylkynurenine => 5-Hydroxykynurenine. 5-Hydroxy-N-formylkynurenine + H2O <=> 5-Hydroxykynurenine + Formate (R04911, EC 3.5.1.9). Catalysed by arylformamidase: kynB.
5-Hydroxykynurenamine => 4,6-Dihydroxyquinoline. 5-Hydroxykynurenamine + H2O + Oxygen <=> 4,6-Dihydroxyquinoline + Ammonia + Hydrogen peroxide + H2O (R04908, EC 1.4.3.4). Catalysed by monoamine oxidase: I6I06_23540.
Serotonin => 5-Hydroxyindoleacetaldehyde. Serotonin + H2O + Oxygen <=> 5-Hydroxyindoleacetaldehyde + Ammonia + Hydrogen peroxide (R02908, EC 1.4.3.4). Catalysed by monoamine oxidase: I6I06_23540.
5-Hydroxyindoleacetaldehyde => 5-Hydroxyindoleacetate. 5-Hydroxyindoleacetaldehyde + NAD+ + H2O <=> 5-Hydroxyindoleacetate + H+ + NADH (R04903, EC 1.2.1.3). Catalysed by aldehyde dehydrogenase (NAD+): I6I06_07635, I6I06_18545, I6I06_19210.
Tryptamine => Indole-3-acetaldehyde. Tryptamine + H2O + Oxygen <=> Indole-3-acetaldehyde + Ammonia + Hydrogen peroxide (R02173, EC 1.4.3.4). Catalysed by monoamine oxidase: I6I06_23540.
